Chaetoceros_gracilis (zimmermann-kogadeeva-group/Practical_Metabolic_modelling): Alternate Carbon Metabolism
Organism: Chaetoceros neogracilis
8 reactions and 11 genes.
The model file names no subsystems; reactions are grouped by the subsystem or pathway that their identifiers have in BiGG, VMH, KEGG or MetaCyc, so a group may be only a fragment of its pathway.

1. Phosphoglucomutase, EC 5.4.2.2, 5.4.2.5, 5.4.2.8
   D-Glucose 1-phosphate ⇌ D-Glucose 6-phosphate  (cytosol)
   Genes: g1052_t1 or g1371_t1 or g2112_t1 or g8159_t1

2. Xylose isomerase, EC 5.3.1.5
   D-Xylose ⇌ D-Xylulose  (cytosol)
   Genes: g6887_t1

3. Xylulokinase, EC 2.7.1.17
   ATP + D-Xylulose → ADP + H+ + D-Xylulose 5-phosphate  (cytosol)
   Genes: g11485_t1 or g2394_t1 or g8457_t2

4. Myo-Inositol:oxygen oxidoreductase, EC 1.13.99.1
   myo-Inositol + Oxygen → D-Glucuronate + H2O + H+  (cytosol)
   Genes: g7286_t1

5. Phosphogluconate phosphatase
   6-Phospho-D-gluconate + H2O → D-Glucosamine + Phosphate  (cytosol)
   Genes: g1052_t1

6. D-fructose 1-phosphate phosphatase
   D-Fructose 1-phosphate + H2O → Phosphate + D Fructose  (cytosol)
   Genes: g1052_t1 or g7547_t1

7. N-acetylglucosamine-6-phosphate deacetylase, EC 3.5.1.25
   N-acetyl-D-glucosamine 6-phosphate + H2O ⇌ D-Glucosamine 6-phosphate + Acetate  (cytosol)
   Genes: g7715_t1

8. Acetate-CoA ligase (ADP-forming), EC 6.2.1.13
   Propionate + CoA + ATP → Propanoyl-CoA + ADP + Phosphate  (cytosol)